N(7)-methylguanine-tRNA biosynthesis in Candida viswanathii

Class: tRNA modification. Proteins placed by automatic annotation (unreviewed entries).

Member: tRNA (guanine(46)-N(7))-methyltransferase (EC 2.1.1.33). Genes: TRM8_0 (Cantr_07478, A0A367Y300), TRM8_1 (Cantr_09430, A0A367YBB1)
  guanosine(46) in tRNA + S-adenosyl-L-methionine = N(7)-methylguanosine(46) in tRNA + S-adenosyl-L-homocysteine [RHEA:42708]
